A KEGG organism pathway
Organism: Schizosaccharomyces osmophilus (fission yeast) (Eukaryotes > Fungi > Ascomycetes > Schizosaccharomycetes)
Derived from the reference map by orthology, which does not show that the pathway is active here.
Only part of this genome's gene assignments is listed here.

## Genes
gsk31 (SOMG_01265): glycogen synthase kinase 3 beta [K03083; EC 2.7.11.26]
gsk3 (SOMG_01732): glycogen synthase kinase 3 beta [K03083; EC 2.7.11.26]
cdc42 (SOMG_03260): Rho family GTPase Cdc42 [K04393]
tor1 (SOMG_01073): TORC2 serine/threonine protein kinase Tor1 [K07203; EC 2.7.11.1]
tor2 (SOMG_01455): TORC1 serine/threonine protein kinase Tor2 [K07203; EC 2.7.11.1]

The pathway described above: Integrin signaling - Schizosaccharomyces osmophilus (fission yeast)
KEGG pathway som04518
